Carbapenem biosynthesis - Chimaeribacter arupi
KEGG pathway caru00332
Organism: Chimaeribacter arupi (Prokaryotes > Bacteria > Enterobacteria > Chimaeribacter)
Projected from a reference pathway through KEGG orthologs, so not all of it need apply to this organism.
Class: Metabolism > Biosynthesis of other secondary metabolites

Carbapenems are broad-spectrum beta-lactam antibiotics, which are often considered as the antibiotics of last resort. A naturally occurring carbapenem, thienamycin, was first discovered in Streptomyces cattleya. This diagram shows how a simple carbapenem, carbapenem-3-carboxylate, is synthesized from malonyl-CoA and pyrroline-5-carboxylate. For structurally complex carbapenems, such as thienamycin, olivanic acid, epi-thienamycin and carbapenems of the OA-6129 group, uncertainty remains about the mechanism and timing for the inversion of the C-5 carbapenam bridgehead, the desaturation of the C-2/C-3 bond and the attachment of the C-2 and C-6 side chains.

## Reactions
  L-Glutamate => L-Glutamyl 5-phosphate. ATP + L-Glutamate <=> ADP + L-Glutamyl 5-phosphate (R00239, EC 2.7.2.11). Catalysed by glutamate 5-kinase: proB (P0E69_15685).
  L-Glutamyl 5-phosphate => L-Glutamate 5-semialdehyde. L-Glutamate 5-semialdehyde + Orthophosphate + NADP+ <=> L-Glutamyl 5-phosphate + NADPH + H+ (R03313, EC 1.2.1.41). Catalysed by glutamate-5-semialdehyde dehydrogenase: proA (P0E69_15680).
